# RNA biosynthesis > RNA polymerase II-dependent transcription > transcription co-activation > MEDIATOR complex > other components

Organism: Zostera marina
Source: MapMan bin assignment (PLAZA 5.0)

RNA biosynthesis > RNA polymerase II-dependent transcription > transcription co-activation > MEDIATOR complex > other components > component MED25 (2):
- Zosma01g32020
- Zosma04g19140

RNA biosynthesis > RNA polymerase II-dependent transcription > transcription co-activation > MEDIATOR complex > other components > component MED34 (1):
Zosma05g22360

Identifier: 15.3.4.4.5
Parent bin: RNA biosynthesis > RNA polymerase II-dependent transcription > transcription co-activation > MEDIATOR complex
Child terms with annotated genes: RNA biosynthesis > RNA polymerase II-dependent transcription > transcription co-activation > MEDIATOR complex > other components > component MED25 (2); RNA biosynthesis > RNA polymerase II-dependent transcription > transcription co-activation > MEDIATOR complex > other components > component MED34 (1)
